Vitamin B6 metabolism in Haemophilus parainfluenzae HK2019
Subsystem of AGORA2 Haemophilus parainfluenzae HK2019, a genome-scale metabolic model of Haemophilus parainfluenzae HK2019, version 2.01. It holds 11 reactions and 13 genes.
Reactions are grouped by the subsystem they have in other AGORA2 strains.

1. Erythrose 4-phosphate dehydrogenase, EC 1.2.1.72
   D-Erythrose 4-phosphate + H2O + NAD+ ⇌ 4-Phospho-D-erythronate + 2 H+ + NADH  (cytoplasm)
   Genes: 1095746.3.1622.peg

2. Erythronate 4-phosphate (4per) dehydrogenase, EC 1.1.1.290
   4-Phospho-D-erythronate + NAD+ ⇌ H+ + NADH + 2-Oxo-3-hydroxy-4-phosphobutanoate  (cytoplasm)
   Genes: 1095746.3.147_4.peg

3. O-Phospho-4-hydroxy-L-threonine:2-oxoglutarate aminotransferase, EC 2.6.1.52
   L-glutamate + 2-Oxo-3-hydroxy-4-phosphobutanoate ⇌ 2-Oxoglutarate + O-Phospho-4-hydroxy-L-threonine  (cytoplasm)
   Genes: 1095746.3.833.peg

4. 4-Hydroxy-L-threonine synthase, EC 4.2.3.1
   H2O + O-Phospho-4-hydroxy-L-threonine → 4-Hydroxy-L-threonine + phosphate  (cytoplasm)
   Genes: WP_005697076.1 or HMPREF1119_RS09340

5. Pyridoxine biosynthesis glutamine amidotransferase, EC 2.4.2.-
   Glyceraldehyde 3-phosphate + L-glutamine + D-ribulose 5-phosphate(2-) → L-glutamate + 3 H2O + H+ + phosphate + Pyridoxal 5-phosphate  (cytoplasm)

6. Pyridoxamine Kinase, EC 2.7.1.35
   ATP + Pyridoxamine → ADP + H+ + Pyridoxamine 5-phosphate  (cytoplasm)
   Genes: HMPREF1119_RS04300 or WP_005697149.1 or HMPREF1119_RS09335 or WP_005697139.1

7. Pyridoxamine 5-Phosphate Oxidase, EC 1.4.3.5
   H2O + O2 + Pyridoxamine 5-phosphate → Hydrogen peroxide + Ammonium + Pyridoxal 5-phosphate  (cytoplasm)
   Genes: HMPREF1119_RS08530 or WP_005699188.1

8. Pyridoxal Kinase, EC 2.7.1.35
   ATP + Pyridoxal → ADP + H+ + Pyridoxal 5-phosphate  (cytoplasm)
   Genes: 1095746.3.1133_11.peg

9. Pyridoxine Kinase, EC 2.7.1.35
   ATP + Pyridoxine → ADP + H+ + Pyridoxine 5-phosphate  (cytoplasm)
   Genes: WP_005697149.1 or HMPREF1119_RS04300 or WP_005697139.1 or HMPREF1119_RS09335

10. Pyridoxine 5-Phosphate Oxidase, EC 1.4.3.5
   O2 + Pyridoxine 5-phosphate → Hydrogen peroxide + Pyridoxal 5-phosphate  (cytoplasm)
   Genes: 1095746.3.267.peg

11. pyridoxine 5-phosphate oxidase (anaerboic, EC 1.4.3.5
   NAD+ + Pyridoxine 5-phosphate → H+ + NADH + Pyridoxal 5-phosphate  (cytoplasm)